Phosphatidylinositol phosphate biosynthesis in Corynebacterium incognitum

Class: Phospholipid metabolism. Proteins placed by automatic annotation (unreviewed entries).

Member. Genes: H0194_00950 (A0A7G7CQ04)
  1,2-di-(9Z-octadecenoyl)-sn-glycero-3-cytidine-5'-diphosphate + 1D-myo-inositol 3-phosphate = 1,2-di-(9Z-octadecenoyl)-sn-glycero-3-phospho-(1D-myo-inositol-3-phosphate) + CMP + H(+) [RHEA:61216]
  a CDP-1,2-diacyl-sn-glycerol + 1D-myo-inositol 3-phosphate = a 1,2-diacyl-sn-glycero-3-phospho-(1D-myo-inositol-3-phosphate) + CMP + H(+) [RHEA:60504]
